TWNK
Organism: Homo sapiens
Evidence: text mining, prediction, high-throughput screens or automatic expansion of pathway diagrams; not curated as such by hand
Identifier: Q96RR1
Protein name: Twinkle mtDNA helicase

Text-mined or predicted regulation:
1. Transcription factors without a cited paper, each regulates transcription of TWNK: CTCF, ETS1, FOXA1 [PAZAR, DoRothEA confidence D]; GABPA, MYC [ENCODE-proximal]; NR2C2 [ReMap, DoRothEA confidence D]